# Streptomycin biosynthesis - Chlorobium chlorochromatii
KEGG pathway cch00521
Organism: Chlorobium chlorochromatii (Prokaryotes > Bacteria > Chlorobiota > Chlorobium)
Derived from the reference map by orthology, which does not show that the pathway is active here.
Class: Metabolism > Biosynthesis of other secondary metabolites

Streptomycin is an aminocyclitol-aminoglycoside antibiotic produced by Streptomyces griseus. Streptomycin consists of aminocyclitol (streptidine), 6-deoxyhexose (streptose), and N-methyl-L-glucosamine moieties, which are formed by independent biosynthetic pathways. All of the moieties are derived from D-glucose. The streptidine moiety is synthesized via myo-inositol, which is then oxidized at C-1 and transaminated to give scyllo-inosamine. After phosphorylation, the compound is transamidinated by arginine. The same procedure is repeated at the C-3 position. The streptose moiety is made from D-glucose via a dTDP-glucose pathway. The exact biosynthetic route for the N-methyl-L-glucosamine moiety is unknown, though the biosynthetic gene cluster have been proposed.

dTDP-L-Rha biosynthesis, Glc-1P => dTDP-L-Rha (module M00793, complete in this genome):
1. D-Glucose 1-phosphate => dTDP-glucose. dTTP + D-Glucose 1-phosphate <=> Diphosphate + dTDP-glucose (R02328, EC 2.7.7.24). Catalysed by glucose-1-phosphate thymidylyltransferase: Cag_1546, Cag_0512.
2. dTDP-glucose => dTDP-4-oxo-6-deoxy-D-glucose. dTDP-glucose <=> dTDP-4-oxo-6-deoxy-D-glucose + H2O (R06513, EC 4.2.1.46). Catalysed by dTDP-glucose 4,6-dehydratase: Cag_0516.
3. dTDP-4-oxo-6-deoxy-D-glucose <=> dTDP-4-dehydro-beta-L-rhamnose (R06514, EC 5.1.3.13). Catalysed by dTDP-4-dehydrorhamnose 3,5-epimerase: Cag_0514.
4. dTDP-4-dehydro-beta-L-rhamnose => dTDP-L-rhamnose. dTDP-L-rhamnose + NADP+ <=> dTDP-4-dehydro-beta-L-rhamnose + NADPH + H+ (R02777, EC 1.1.1.133). Catalysed by dTDP-4-dehydrorhamnose reductase: Cag_0515.

Further reactions:
1D-myo-Inositol 3-phosphate => myo-Inositol. 1D-myo-Inositol 3-phosphate + H2O <=> myo-Inositol + Orthophosphate (R01187, EC 3.1.3.25). Catalysed by myo-inositol-1(or 4)-monophosphatase: Cag_0161.
D-Glucose => D-Glucose 6-phosphate. ATP + D-Glucose <=> ADP + D-Glucose 6-phosphate (R00299, EC 2.7.1.2). Catalysed by glucokinase: Cag_0199.

Modules complete in this genome:
dTDP-L-Rha biosynthesis, Glc-1P => dTDP-L-Rha (M00793)
